Organism: Mus musculus (translated from human by orthology)

Regulation collected from pathway and interaction resources:
- Signalling regulators without a cited paper, each activates [this gene product]: Ppara, Rxra, Rxrb, Rxrg [Wang]
- Ar (Androgen receptor) regulates transcription of [this gene product] [HTRIdb; PMID 20610535]
- Nr1h3 (Oxysterols receptor LXR-alpha) induces transcription of [this gene product] [ExTRI, GOA; PMID 20219900]
- Ppard (Peroxisome proliferator-activated receptor delta) induces transcription of [this gene product] [ExTRI, GEREDB, NTNU.Curated; PMID 20308079]
- Rxra (Retinoic acid receptor RXR-alpha) induces transcription of [this gene product] [GOA; PMID 20219900]
- Transcription factors without a cited paper, each regulates transcription of [this gene product]: Jun [ReMap, RegNetwork, TRED, DoRothEA confidence B]; Ppara [HOCOMOCO, KEGG, DoRothEA confidence C]
- Binding partners, no direction known: Ndrg1 [HPRD, SPIKE; PMID 17220478, 17145710]

Target: Acsl3
Identifier: Q9CZW4
Protein name: Fatty acid CoA ligase Acsl3